Starch biosynthesis in Camphora micrantha

Class: Glycan biosynthesis. Proteins placed by automatic annotation (unreviewed entries).

Member: glucose-1-phosphate adenylyltransferase (EC 2.7.7.27). Genes: CKAN_02437700 (A0A3S3NMI3), CKAN_01364700 (A0A3S3NR39), CKAN_02301300 (A0A3S3P5D8), CKAN_01114900 (A0A3S3QAJ2), CKAN_02377100 (A0A443PUM4), CKAN_02406000 (A0A443PVF9)
  alpha-D-glucose 1-phosphate + ATP + H(+) = ADP-alpha-D-glucose + diphosphate [RHEA:12120]
Member: starch synthase (EC 2.4.1.21). Genes: CKAN_01279600 (A0A3S3P684), CKAN_00639900 (A0A3S4NJ49), CKAN_00125600 (A0A443N3A2), CKAN_00690700 (A0A443NIS3), CKAN_00892000 (A0A443NP26), CKAN_02582100 (A0A443Q0A8), CKAN_02679000 (A0A443Q2W6)
  [(1->4)-alpha-D-glucosyl](n) + ADP-alpha-D-glucose = [(1->4)-alpha-D-glucosyl](n+1) + ADP + H(+) [RHEA:18189]
Other members. Genes: CKAN_01105600 (A0A3S3P3U8), CKAN_02219600 (A0A3S3PKX3), CKAN_01862200 (A0A3S3QRZ2), CKAN_01807200 (A0A3S4PDM5), CKAN_00949300 (A0A443NQP0), CKAN_01107800 (A0A443NV42), CKAN_01663200 (A0A443PA81)
